DNA replication - Caldimonas brevitalea
KEGG pathway pbh03030
Organism: Caldimonas brevitalea (Prokaryotes > Bacteria > Betaproteobacteria > Caldimonas)
Projected from a reference pathway through KEGG orthologs, so not all of it need apply to this organism.
Class: Genetic Information Processing > Replication and repair

A complex network of interacting proteins and enzymes is required for DNA replication. Generally, DNA replication follows a multistep enzymatic pathway. At the DNA replication fork, a DNA helicase (DnaB or MCM complex) precedes the DNA synthetic machinery and unwinds the duplex parental DNA in cooperation with the SSB or RPA. On the leading strand, replication occurs continuously in a 5 to 3 direction, whereas on the lagging strand, DNA replication occurs discontinuously by synthesis and joining of short Okazaki fragments. In prokaryotes, the leading strand replication apparatus consists of a DNA polymerase (pol III core), a sliding clamp (beta), and a clamp loader (gamma delta complex). The DNA primase (DnaG) is needed to form RNA primers. Normally, during replication of the lagging-strand DNA template, an RNA primer is removed either by an RNase H or by the 5 to 3 exonuclease activity of DNA pol I, and the DNA ligase joins the Okazaki fragments. In eukaryotes, three DNA polymerases (alpha, delta, and epsilon) have been identified. DNA primase forms a permanent complex with DNA polymerase alpha. PCNA and RFC function as a clamp and a clamp loader. FEN 1 and RNase H1 remove the RNA from the Okazaki fragments and DNA ligase I joins the DNA.

Genes
* AAW51_3226: DNA polymerase III subunit epsilon [K02342; EC 2.7.7.7]
* AAW51_4513: DNA polymerase III subunit epsilon [K02342; EC 2.7.7.7]
* AAW51_3740: DNA polymerase III subunit alpha [K02337; EC 2.7.7.7]
* AAW51_2249: DNA polymerase III subunits gamma and tau [K02343; EC 2.7.7.7]
* AAW51_2838: DNA polymerase III subunit delta' [K02341; EC 2.7.7.7]
* AAW51_0279: DNA polymerase III subunit delta [K02340; EC 2.7.7.7]
* AAW51_3105: DNA polymerase III subunit chi [K02339; EC 2.7.7.7]
* AAW51_0002: DNA polymerase III subunit beta [K02338; EC 2.7.7.7]
* dnaB (AAW51_2335): DNA helicase [K02314; EC 5.6.2.3]
* dnaG (AAW51_1941): DNA primase [K02316; EC 2.7.7.101]
* ssb (AAW51_0175): single-stranded DNA-binding protein [K03111]
* rnhA (AAW51_2257): ribonuclease H [K03469; EC 3.1.26.4]
* rnhB (AAW51_2323): ribonuclease HII [K03470; EC 3.1.26.4]
* AAW51_3851: DNA polymerase I [K02335; EC 2.7.7.7]
* AAW51_2582: NAD-dependent DNA ligase LigA [K01972; EC 6.5.1.2]
